Organism: Hydromonas duriensis. Proteins placed by automatic annotation (unreviewed entries).

Member: phosphatidylglycerol--prolipoprotein diacylglyceryl transferase (EC 2.5.1.145). Genes: lgt (DFR44_10181, A0A4R6YBQ1)
  L-cysteinyl-[prolipoprotein] + a 1,2-diacyl-sn-glycero-3-phospho-(1'-sn-glycerol) = an S-1,2-diacyl-sn-glyceryl-L-cysteinyl-[prolipoprotein] + sn-glycerol 1-phosphate + H(+) [RHEA:56712]

Pathway: lipoprotein biosynthesis (diacylglyceryl transfer) (protein modification) in Hydromonas duriensis.
